2292441.3 (emmamglass/ProbioticsAndWomensHealth): Aminobenzoate degradation
Organism: Paratractidigestivibacter faecalis
5 reactions and 6 genes.
The model file names no subsystems; reactions are grouped by the subsystem or pathway that their identifiers have in BiGG, VMH, KEGG or MetaCyc, so a group may be only a fragment of its pathway.
Identifiers like lagg:B0E33_10030 are KEGG genes, often of other species, which seem to stand in for this genome's matching genes.

reaction | equation | compartment | EC | gene rule | PMID
Acylamide aminohydrolase | Benzamide + H2O → Benzoate + NH3 | cytosol | 3.5.1.4 | lagg:B0E33_10030 or vei:Veis_0353 | -
vanillin:NAD oxidoreductase | Vanillin + H2O + NAD ⇌ Vanillate + NADH + 2 H+ | cytosol | 1.2.1.67 | phr:C6569_00880 | -
(S)-2-Hydroxy-2-Phenylacetate:Acceptor 2-Oxidoreductase | (S)-Mandelate + FMN ⇌ Benzoylformate + FMNH2 | cytosol | 1.1.99.31 | bhm:D558_0941 | -
Benzoyl phosphate phosphohydrolase | Benzoyl phosphate + H2O → Phosphate + H+ + Benzoate | cytosol | 3.6.1.7 | ols:Olsu_0569 | -
4-Nitrophenylphosphatase | 4-Nitrophenyl phosphate + H2O ⇌ PNP + Phosphate | cytosol | 3.1.3.1, 3.1.3.2, 3.1.3.41 | brs:S23_45840 | -

Genes: lagg:B0E33_10030, vei:Veis_0353, phr:C6569_00880, bhm:D558_0941, ols:Olsu_0569, brs:S23_45840